L-tryptophan biosynthesis in Janibacter hoylei PVAS-1

Class: Amino-acid biosynthesis. Proteins placed by automatic annotation (unreviewed entries).

Sub-pathway: L-tryptophan from chorismate
Step 1 of 5: anthranilate synthase (EC 4.1.3.27). Genes: trpE (CWN80_14525, K1DVY0)
  chorismate + L-glutamine = anthranilate + pyruvate + L-glutamate + H(+) [RHEA:21732]
Step 2 of 5: anthranilate phosphoribosyltransferase (EC 2.4.2.18). Genes: trpD (CWN80_08650, A0A444B5Y0)
  N-(5-phospho-beta-D-ribosyl)anthranilate + diphosphate = 5-phospho-alpha-D-ribose 1-diphosphate + anthranilate [RHEA:11768]
Step 4 of 5: indole-3-glycerol-phosphate synthase (EC 4.1.1.48). Genes: trpC (CWN80_14535, A0A444AZS6)
  1-(2-carboxyphenylamino)-1-deoxy-D-ribulose 5-phosphate + H(+) = (1S,2R)-1-C-(indol-3-yl)glycerol 3-phosphate + CO2 + H2O [RHEA:23476]
Step 5 of 5: tryptophan synthase (EC 4.2.1.20). Genes: trpB (CWN80_14540, A0A444AZM8), trpA (CWN80_14545, A0A444AZN7)
  (1S,2R)-1-C-(indol-3-yl)glycerol 3-phosphate + L-serine = D-glyceraldehyde 3-phosphate + L-tryptophan + H2O [RHEA:10532]
